A KEGG organism pathway
Organism: Bradyrhizobium cosmicum (Prokaryotes > Bacteria > Alphaproteobacteria > Bradyrhizobium)
Projected from a reference pathway through KEGG orthologs, so not all of it need apply to this organism.

Reaction sequence 1 (genes listed for only part of it)
Step 1: Malonyl-[acyl-carrier protein] => Malonyl-[acp] methyl ester. Reaction R09543. No gene is listed for this step.
Step 2: Malonyl-[acp] methyl ester => 3-Ketoglutaryl-[acp] methyl ester. Malonyl-[acp] methyl ester + Malonyl-[acyl-carrier protein] <=> 3-Ketoglutaryl-[acp] methyl ester + CO2 + Acyl-carrier protein (R10115, EC 2.3.1.179, 2.3.1.41). Catalysed by 3-oxoacyl-[acyl-carrier-protein] synthase I: fabB (S23_00590); 3-oxoacyl-[acyl-carrier-protein] synthase II: fabF (S23_44400), S23_44410, fabF (S23_41730), fabF (S23_54560).
Step 3: 3-Ketoglutaryl-[acp] methyl ester => 3-Hydroxyglutaryl-[acp] methyl ester. 3-Ketoglutaryl-[acp] methyl ester + NADPH + H+ <=> 3-Hydroxyglutaryl-[acp] methyl ester + NADP+ (R10116, EC 1.1.1.100). Catalysed by 3-oxoacyl-[acyl-carrier protein] reductase: S23_42340, S23_26180, S23_08970, S23_09040, S23_10650, S23_06890, S23_63450, fabG (S23_52530), S23_55430, fabG (S23_41750), bdhA (S23_10640), S23_06640, S23_49720, S23_65650.
Step 4: 3-Hydroxyglutaryl-[acp] methyl ester => Enoylglutaryl-[acp] methyl ester. 3-Hydroxyglutaryl-[acp] methyl ester <=> Enoylglutaryl-[acp] methyl ester + H2O (R10117, EC 4.2.1.59). Catalysed by 3-hydroxyacyl-[acyl-carrier-protein] dehydratase: S23_44390, fabZ (S23_33370).
Step 5: Enoylglutaryl-[acp] methyl ester => Glutaryl-[acp] methyl ester. Enoylglutaryl-[acp] methyl ester + NADPH + H+ <=> Glutaryl-[acp] methyl ester + NADP+ (R10118, EC 1.3.1.10). Catalysed by enoyl-[acyl-carrier protein] reductase I: fabI (S23_00580), fabI (S23_53350).
Step 6: Glutaryl-[acp] methyl ester => 3-Ketopimeloyl-[acp] methyl ester. Glutaryl-[acp] methyl ester + Malonyl-[acyl-carrier protein] <=> 3-Ketopimeloyl-[acp] methyl ester + CO2 + Acyl-carrier protein (R10119, EC 2.3.1.179, 2.3.1.41). Catalysed by 3-oxoacyl-[acyl-carrier-protein] synthase I: fabB; 3-oxoacyl-[acyl-carrier-protein] synthase II: fabF, S23_44410.
Step 7: 3-Ketopimeloyl-[acp] methyl ester => 3-Hydroxypimeloyl-[acp] methyl ester. 3-Ketopimeloyl-[acp] methyl ester + NADPH + H+ <=> 3-Hydroxypimeloyl-[acp] methyl ester + NADP+ (R10120, EC 1.1.1.100). Catalysed by 3-oxoacyl-[acyl-carrier protein] reductase: S23_42340, S23_26180, S23_08970, S23_09040, S23_10650, S23_06890, S23_63450, fabG, S23_55430, bdhA, S23_06640, S23_49720, S23_65650.
Step 8: 3-Hydroxypimeloyl-[acp] methyl ester => Enoylpimeloyl-[acp] methyl ester. 3-Hydroxypimeloyl-[acp] methyl ester <=> Enoylpimeloyl-[acp] methyl ester + H2O (R10121, EC 4.2.1.59). Catalysed by 3-hydroxyacyl-[acyl-carrier-protein] dehydratase: S23_44390, fabZ.
Step 9: Enoylpimeloyl-[acp] methyl ester => Pimeloyl-[acyl-carrier protein] methyl ester. Enoylpimeloyl-[acp] methyl ester + NADPH + H+ <=> Pimeloyl-[acyl-carrier protein] methyl ester + NADP+ (R10122, EC 1.3.1.10). Catalysed by enoyl-[acyl-carrier protein] reductase I: fabI.
Step 10: Pimeloyl-[acyl-carrier protein] methyl ester => Pimeloyl-[acyl-carrier protein]. Reaction R09725. No gene is listed for this step.

Further reactions
- Biotin => Biotinyl-5'-AMP. ATP + Biotin <=> Diphosphate + Biotinyl-5'-AMP (R01074, EC 6.3.4.15). Catalysed by BirA family transcriptional regulator, biotin operon repressor / biotin---[acetyl-CoA-carboxylase] ligase: birA (S23_32780).
- Biotinyl-5'-AMP => Holo-[carboxylase]. Biotinyl-5'-AMP + Apo-[carboxylase] <=> AMP + Holo-[carboxylase] (R05145, EC 6.3.4.15). Catalysed by BirA family transcriptional regulator, biotin operon repressor / biotin---[acetyl-CoA-carboxylase] ligase: birA.
- Biotin sulfoxide => Biotin. Biotin sulfoxide + NADPH + H+ <=> Biotin + NADP+ + H2O (R10127, EC 1.-.-.-). Catalysed by biotin/methionine sulfoxide reductase: S23_20090.

Name of this pathway: Biotin metabolism - Bradyrhizobium cosmicum
KEGG pathway brs00780
Class: Metabolism > Metabolism of cofactors and vitamins
